Organism: Amborella trichopoda
Source: MapMan bin assignment (PLAZA 5.0)

De novo biosynthesis (8):
ATR0618G304, ATR0737G107, ATR0706G266, ATR0789G118, ATR0561G124, ATR0737G119, ATR0772G119, ATR0787G147

Salvage pathway (4):
ATR0122G008, ATR0559G328, ATR0561G129, ATR0751G215

Phosphotransfers (4):
ATR0691G073, ATR0317G091, ATR0772G217, ATR0064G067

Catabolism (10):
ATR0118G019, ATR0564G003, ATR0585G005, ATR0681G046, ATR0697G221, ATR0716G029, ATR0733G150, ATR0751G133, ATR0767G162, ATR1096G054

MapMan bin: Nucleotide metabolism > pyrimidines
Identifier: 6.2
Parent bin: Nucleotide metabolism
Child terms with annotated genes: Nucleotide metabolism > pyrimidines > de novo biosynthesis (8); Nucleotide metabolism > pyrimidines > salvage pathway (4); Nucleotide metabolism > pyrimidines > phosphotransfers (4); Nucleotide metabolism > pyrimidines > catabolism (10)
